SLC-mediated transport of neurotransmitters

Organism: Dictyostelium discoideum
Source: Reactome R-DDI-442660; GO: neurotransmitter transport (GO:0006836)

Inferred computationally, by protein orthology, from the curated human pathway; names of forms and residue numbers follow that pathway's proteins.

Parent pathway: SLC-mediated transmembrane transport

PMID: 12719981

Steps (the source gives no order):

Step 1. Vesicular glutamate transport
L-Glu [cytosol] + H+ [synaptic vesicle] => L-Glu [synaptic vesicle] + H+ [cytosol]
Enzyme or catalyst: VGLUTs [synaptic vesicle membrane], L-glutamate transmembrane transporter activity
Where:
  L-Glu = L-glutamate(1-)
  VGLUTs = any of Homologues of SLC17A7, Homologues of SLC17A6, Homologues of SLC17A8
  Homologues of SLC17A7 = any of SLC17A7 (DDB_G0280761), SLC17A7 (DDB_G0279943)
  Homologues of SLC17A6 = any of SLC17A6 (DDB_G0280761), SLC17A6 (DDB_G0279943)
  Homologues of SLC17A8 = any of SLC17A8 (DDB_G0280761), SLC17A8 (DDB_G0279943)
PMID: 8632143, 12151341, 11698620

Step 2. SLC25A18,22 import L-Glu, H+
L-Glu [cytosol] + H+ [cytosol] => L-Glu [mitochondrial matrix] + H+ [mitochondrial matrix]
Enzyme or catalyst: SLC25A18,A22 [mitochondrial inner membrane], amino acid:proton symporter activity
Where:
  SLC25A18,A22 = any of SLC25A18 (mcfO), SLC25A22 (mcfO)
PMID: 11897791, 34679360, 15592994
Leads on, in another pathway, to: GOT2 transaminates OA and L-Glu (in Malate-aspartate shuttle)

Participating genes (3): DDB_G0279943, DDB_G0280761, mcfO